Pathway: Cationic antimicrobial peptide (CAMP) resistance - Olleya aquimaris
KEGG pathway oaq01503
Organism: Olleya aquimaris (Prokaryotes > Bacteria > Bacteroidota > Olleya)
Projected from a reference pathway through KEGG orthologs, so not all of it need apply to this organism.
Class: Human Diseases > Drug resistance: antimicrobial

Cationic antimicrobial peptides (CAMPs) play an important role in host defense against microbial infection and are key components of the innate immune response. These are found among all classes of life ranging from prokaryotes to humans. In addition to the natural peptides, thousands of synthetic variants have been produced. CAMPs weaken the integrity of the bacterial inner and outer membranes and subsequently kill bacterial cells. On the other hand, bacteria have developed a number of mechanisms against CAMPs. These resistance mechanisms include decreased affinity to CAMPs by substitution of anionic cell surface constituents with cationic molecules; biosynthesis and crosslinking of cell envelope components; external trapping mechanisms that bind or neutralize the CAMPs by direct secretion of proteins, or the release of CAMPs binding molecules from the host cell surface; membrane efflux pumps; and production of peptidases.

[Interactions and regulation (reference wiring, genes placed by orthology)]
  DZC78_03800 [acrA]/DZC78_09340 [acrA] binds DZC78_03795 [acrB]/DZC78_09335 [acrB].
  The complex of DZC78_03800 [acrA]/DZC78_09340 [acrA] + DZC78_03795 [acrB]/DZC78_09335 [acrB] binds DZC78_03805 [tolC] group (DZC78_03805 [tolC], DZC78_08060 [tolC], DZC78_12070 [tolC], DZC78_13220 [tolC]).
  DZC78_01755 [lpxA] activates KDO2-lipid A.

[Genes]
  DZC78_00975: N-acetylmuramoyl-L-alanine amidase [K01448; EC 3.5.1.28]
  DZC78_15765: PDZ domain-containing protein [K04771; EC 3.4.21.107]
  DZC78_14920: peptidylprolyl isomerase [K03767; EC 5.2.1.8]
  DZC78_03800: efflux RND transporter periplasmic adaptor subunit [K03585]
  DZC78_09340: efflux RND transporter periplasmic adaptor subunit [K03585]
  DZC78_03795: efflux RND transporter permease subunit [K18138]
  DZC78_09335: efflux RND transporter permease subunit [K18138]
  DZC78_03805: TolC family protein [K12340]
  DZC78_08060: TolC family protein [K12340]
  DZC78_12070: TolC family protein [K12340]
  DZC78_13220: TolC family protein [K12340]
  DZC78_01755: acyl-ACP--UDP-N-acetylglucosamine O-acyltransferase [K00677; EC 2.3.1.129]
